Organism: Paenibacillus rhizophilus. Proteins placed by automatic annotation (unreviewed entries).

Other members. Genes: lspA (EH198_11345, A0A3N9P971)

Pathway: lipoprotein biosynthesis (signal peptide cleavage) (protein modification) in Paenibacillus rhizophilus.
